Target: Prkar1b
Organism: Mus musculus (translated from human by orthology)
Identifier: P12849
Protein name: cAMP-dependent protein kinase type I-beta regulatory subunit

Regulation collected from pathway and interaction resources:
Pja2 (E3 ubiquitin-protein ligase Praja-2) inhibits Prkar1b [SIGNOR; PMID 21423175]
Signalling regulators without a cited paper, each activates Prkar1b: Cd2, Cd247, Fn1, Itga4, Itgb1 [Wang]
Binding partners, no direction known: Akap1 [HPRD, Lit-BM-17; PMID 12634056]; Akap7 [HINT, HuRI; PMID 33961781]; Akap7 [HINT, HuRI; PMID 33961781]; Camsap1 [HuRI, IntAct; PMID 32296183]; Prkar1a [HINT, HPRD, HuRI, IntAct, Lit-BM-17, Wang; PMID 12634056, 33961781, 8407966, 32296183, 26186194]; Prkar1b [HINT, Lit-BM-17, NetPath; PMID 12634056, 14966294]; Smad3 [Cui2007, HPRD, NetPath, SPIKE, Wang; PMID 14966294]; Smad4 [CancerCellMap, Cui2007, HPRD, NetPath, SPIKE, Wang; PMID 14966294]; Wnk1 [HINT, SPIKE; PMID 33961781, 20936779]